Pyridoxal 5'-phosphate salvage in Mycoplana dimorpha

Class: Cofactor metabolism. Proteins placed by automatic annotation (unreviewed entries).

Sub-pathway: pyridoxal 5'-phosphate from pyridoxine 5'-phosphate
Step 1 of 1: pyridoxal 5'-phosphate synthase (EC 1.4.3.5). Genes: pdxH (C7449_101136, A0A2T5BHW9)
  pyridoxine 5'-phosphate + O2 = pyridoxal 5'-phosphate + H2O2 [RHEA:15149]
  pyridoxamine 5'-phosphate + O2 + H2O = pyridoxal 5'-phosphate + H2O2 + NH4(+) [RHEA:15817]
